L-serine biosynthesis in Streptomyces aquilus

Class: Amino-acid biosynthesis. Proteins placed by automatic annotation (unreviewed entries).

Sub-pathway: L-serine from 3-phospho-D-glycerate
Step 1 of 3: phosphoglycerate dehydrogenase (EC 1.1.1.95); 2-oxoglutarate reductase (EC 1.1.1.399). Genes: EJC51_33735 (A0A3Q9C4L7)
  (2R)-3-phosphoglycerate + NAD(+) = 3-phosphooxypyruvate + NADH + H(+) [RHEA:12641]
  (R)-2-hydroxyglutarate + NAD(+) = 2-oxoglutarate + NADH + H(+) [RHEA:49612]
Step 2 of 3: phosphoserine transaminase (EC 2.6.1.52). Genes: serC (EJC51_22550, A0A3Q9BWE9)
  O-phospho-L-serine + 2-oxoglutarate = 3-phosphooxypyruvate + L-glutamate [RHEA:14329]
  4-(phosphooxy)-L-threonine + 2-oxoglutarate = (R)-3-hydroxy-2-oxo-4-phosphooxybutanoate + L-glutamate [RHEA:16573]
Step 3 of 3: phosphoserine phosphatase (EC 3.1.3.3). Genes: serB (EJC51_12085, A0A3Q9BUF9)
  O-phospho-L-serine + H2O = L-serine + phosphate [RHEA:21208]
  O-phospho-D-serine + H2O = D-serine + phosphate [RHEA:24873]
